Pathway: Pyrimidine metabolism - Abyssogena phaseoliformis symbiont
KEGG pathway aphf00240
Organism: Abyssogena phaseoliformis symbiont (Prokaryotes > Bacteria > other Gammaproteobacteria > unclassified Gammaproteobacteria)
Derived from the reference map by orthology, which does not show that the pathway is active here.
Class: Metabolism > Nucleotide metabolism

[Pyrimidine ribonucleotide biosynthesis, UMP => UDP/UTP,CDP/CTP (module M00052, complete in this genome)]
1) UMP <=> UDP. ATP + UMP <=> ADP + UDP (R00158, EC 2.7.4.22). Catalysed by uridylate kinase: pyrH (CVPH_0160).
2) UDP <=> UTP. ATP + UDP <=> ADP + UTP (R00156, EC 2.7.4.6). Catalysed by nucleoside-diphosphate kinase: ndk (CVPH_0332).
3) UTP => CTP. ATP + UTP + Ammonia <=> ADP + Orthophosphate + CTP (R00571, EC 6.3.4.2). Catalysed by CTP synthase: pyrG (CVPH_0791). Alternatively: ATP + UTP + L-Glutamine + H2O <=> ADP + Orthophosphate + CTP + L-Glutamate (R00573, EC 6.3.4.2). Catalysed by CTP synthase: pyrG.
4) CTP <=> CDP. ATP + CDP <=> ADP + CTP (R00570, EC 2.7.4.6). Catalysed by nucleoside-diphosphate kinase: ndk.

[Deoxyribonucleotide biosynthesis, ADP/GDP/CDP/UDP => dATP/dGTP/dCTP/dUTP (module M00053, complete in this genome)]
1) ADP => dADP. dADP + Thioredoxin disulfide + H2O <=> Thioredoxin + ADP (R02017, EC 1.17.4.1). Catalysed by ribonucleoside-diphosphate reductase alpha chain: nrdA (CVPH_0687); ribonucleoside-diphosphate reductase beta chain: nrdB (CVPH_0686).
2) dADP => dATP. ATP + dADP <=> ADP + dATP (R01137, EC 2.7.4.6). Catalysed by nucleoside-diphosphate kinase: ndk.
3) New starting compound: GDP => dGDP. dGDP + Thioredoxin disulfide + H2O <=> GDP + Thioredoxin (R02019, EC 1.17.4.1). Catalysed by ribonucleoside-diphosphate reductase alpha chain: nrdA; ribonucleoside-diphosphate reductase beta chain: nrdB.
4) dGDP => dGTP. ATP + dGDP <=> ADP + dGTP (R01857, EC 2.7.4.6). Catalysed by nucleoside-diphosphate kinase: ndk.
5) New starting compound: CDP => dCDP. dCDP + Thioredoxin disulfide + H2O <=> Thioredoxin + CDP (R02024, EC 1.17.4.1). Catalysed by ribonucleoside-diphosphate reductase alpha chain: nrdA; ribonucleoside-diphosphate reductase beta chain: nrdB.
6) dCDP <=> dCTP. ATP + dCDP <=> ADP + dCTP (R02326, EC 2.7.4.6). Catalysed by nucleoside-diphosphate kinase: ndk.
7) New starting compound: UDP => dUDP. dUDP + Thioredoxin disulfide + H2O <=> Thioredoxin + UDP (R02018, EC 1.17.4.1). Catalysed by ribonucleoside-diphosphate reductase alpha chain: nrdA; ribonucleoside-diphosphate reductase beta chain: nrdB.
8) dUDP <=> dUTP. ATP + dUDP <=> ADP + dUTP (R02331, EC 2.7.4.6). Catalysed by nucleoside-diphosphate kinase: ndk.

[De novo pyrimidine biosynthesis, glutamine (+ PRPP) => UMP (module M00051, partly present)]
1) L-Glutamine => Carbamoyl phosphate. 2 ATP + L-Glutamine + HCO3- + H2O <=> 2 ADP + Orthophosphate + L-Glutamate + Carbamoyl phosphate (R00575, EC 6.3.5.5). Catalysed by carbamoyl-phosphate synthase large subunit: carB (CVPH_1080); carbamoyl-phosphate synthase small subunit: carA (CVPH_1082).
2) Carbamoyl phosphate => N-Carbamoyl-L-aspartate. Carbamoyl phosphate + L-Aspartate <=> Orthophosphate + N-Carbamoyl-L-aspartate (R01397, EC 2.1.3.2). Catalysed by aspartate carbamoyltransferase catalytic subunit: pyrB (CVPH_1428).
3) N-Carbamoyl-L-aspartate <=> (S)-Dihydroorotate. (S)-Dihydroorotate + H2O <=> N-Carbamoyl-L-aspartate (R01993, EC 3.5.2.3). Catalysed by dihydroorotase: pyrC (CVPH_0019).
4) (S)-Dihydroorotate <=> Orotate. (S)-Dihydroorotate + NAD+ <=> Orotate + H+ + NADH (R01869, EC 1.3.1.14). Catalysed by dihydroorotate dehydrogenase electron transfer subunit: pyrK (CVPH_0078); dihydroorotate dehydrogenase (NAD+) catalytic subunit: pyrD (CVPH_0009).
5) Orotate + 5-Phospho-alpha-D-ribose 1-diphosphate <=> Orotidine 5'-phosphate. Orotidine 5'-phosphate + Diphosphate <=> Orotate + 5-Phospho-alpha-D-ribose 1-diphosphate (R01870, EC 2.4.2.10). Catalysed by orotate phosphoribosyltransferase: pyrE (CVPH_1442).
6) Orotidine 5'-phosphate => UMP. Orotidine 5'-phosphate <=> UMP + CO2 (R00965, EC 4.1.1.23). Catalysed by orotidine-5'-phosphate decarboxylase: pyrF (CVPH_0400).

[Pyrimidine deoxyribonucleotide biosynthesis, UDP => dTTP (module M00938, partly present)]
1) UDP => dUDP. Reaction R02018 (nrdA, nrdB), as in step 7 of module M00053.
2) dUDP <=> dUTP. Reaction R02331 (ndk), as in step 8 of module M00053.
3) dUTP => dUMP. Reaction R02100. No gene is listed for this step.
4) dUMP => dTMP. dUMP + 5,10-Methylenetetrahydrofolate <=> Dihydrofolate + dTMP (R02101, EC 2.1.1.45). Catalysed by thymidylate synthase: thyA (CVPH_0570).
5) dTMP => dTDP. ATP + dTMP <=> ADP + dTDP (R02094, EC 2.7.4.9). Catalysed by dTMP kinase: tmk (CVPH_0127).
6) dTDP <=> dTTP. ATP + dTDP <=> ADP + dTTP (R02093, EC 2.7.4.6). Catalysed by nucleoside-diphosphate kinase: ndk.

[Further reactions]
  3-Oxopropanoate => 3-Hydroxypropanoate. 3-Hydroxypropanoate + NADP+ <=> 3-Oxopropanoate + NADPH + H+ (R09289, EC 1.1.1.-). Catalysed by 3-hydroxypropanoate dehydrogenase: CVPH_1005.
  UMP => Uridine. UMP + H2O <=> Uridine + Orthophosphate (R00963, EC 3.1.3.5). Catalysed by 5'/3'-nucleotidase: surE (CVPH_1107).
  dUMP => dUDP. ATP + dUMP <=> ADP + dUDP (R02098, EC 2.7.4.9). Catalysed by dTMP kinase: tmk.
  dUMP => Deoxyuridine. dUMP + H2O <=> Deoxyuridine + Orthophosphate (R02102, EC 3.1.3.5). Catalysed by 5'/3'-nucleotidase: surE.
  dTMP => Thymidine. dTMP + H2O <=> Thymidine + Orthophosphate (R01569, EC 3.1.3.5). Catalysed by 5'/3'-nucleotidase: surE.
  CMP => Cytidine. CMP + H2O <=> Cytidine + Orthophosphate (R00511, EC 3.1.3.5). Catalysed by 5'/3'-nucleotidase: surE.
  CMP <=> CDP. ATP + CMP <=> ADP + CDP (R00512, EC 2.7.4.25). Catalysed by CMP/dCMP kinase: cmk (CVPH_0599).
  dCMP => dUMP. dCMP + H2O <=> dUMP + Ammonia (R01663, EC 3.5.4.12). Catalysed by dCMP deaminase: comEB (CVPH_0247).
  dCMP => Deoxycytidine. dCMP + H2O <=> Deoxycytidine + Orthophosphate (R01664, EC 3.1.3.5). Catalysed by 5'/3'-nucleotidase: surE.
  dCMP <=> dCDP. ATP + dCMP <=> ADP + dCDP (R01665, EC 2.7.4.25). Catalysed by CMP/dCMP kinase: cmk.
  2'-Deoxy-5-hydroxymethylcytidine-5'-diphosphate => 2'-Deoxy-5-hydroxymethylcytidine-5'-triphosphate. 2'-Deoxy-5-hydroxymethylcytidine-5'-diphosphate + ATP <=> 2'-Deoxy-5-hydroxymethylcytidine-5'-triphosphate + ADP (R00139, EC 2.7.4.6). Catalysed by nucleoside-diphosphate kinase: ndk.
  3'-UMP => Uridine. 3'-UMP + H2O <=> Uridine + Orthophosphate (R01877, EC 3.1.3.6). Catalysed by 5'/3'-nucleotidase: surE.
  3'-CMP => Cytidine. 3'-CMP + H2O <=> Cytidine + Orthophosphate (R02370, EC 3.1.3.6). Catalysed by 5'/3'-nucleotidase: surE.

[Modules complete in this genome]
  Pyrimidine ribonucleotide biosynthesis, UMP => UDP/UTP,CDP/CTP (M00052)
  Deoxyribonucleotide biosynthesis, ADP/GDP/CDP/UDP => dATP/dGTP/dCTP/dUTP (M00053)
